Organism: Capsicum baccatum. Proteins placed by automatic annotation (unreviewed entries).

Member: molybdopterin synthase (EC 2.8.1.12). Genes: CQW23_15643 (A0A2G2WML4)
  2 [molybdopterin-synthase sulfur-carrier protein]-C-terminal-Gly-aminoethanethioate + cyclic pyranopterin phosphate + H2O = molybdopterin + 2 [molybdopterin-synthase sulfur-carrier protein]-C-terminal Gly-Gly + 2 H(+) [RHEA:26333]
Member: cyclic pyranopterin monophosphate synthase (EC 4.6.1.17). Genes: CQW23_33595 (A0A2G2V1H9), CQW23_12387 (A0A2G2WSM4)
  (8S)-3',8-cyclo-7,8-dihydroguanosine 5'-triphosphate = cyclic pyranopterin phosphate + diphosphate [RHEA:49580]
Member: cyclic pyranopterin monophosphate synthase (EC 4.6.1.17); GTP 3',8-cyclase (EC 4.1.99.22). Genes: CQW23_02512 (A0A2G2XRR9)
  (8S)-3',8-cyclo-7,8-dihydroguanosine 5'-triphosphate = cyclic pyranopterin phosphate + diphosphate [RHEA:49580]
  GTP + AH2 + S-adenosyl-L-methionine = (8S)-3',8-cyclo-7,8-dihydroguanosine 5'-triphosphate + 5'-deoxyadenosine + L-methionine + A + H(+) [RHEA:49576]
Other members. Genes: CQW23_05810 (A0A2G2XIK5)

Pathway: molybdopterin biosynthesis (cofactor biosynthesis) in Capsicum baccatum.
